# Glyma.12G117000 targets

Organism: Glycine max
Source: PlantRegMap
Method: promoter motif matches that lie in conserved elements or pass the FunTFBS conservation filter

Targets with a functional binding site (FunTFBS) (176):
Glyma.20G118100, Glyma.16G041000, Glyma.U008400, Glyma.07G051000, Glyma.06G028500, Glyma.14G138500, Glyma.13G337600, Glyma.20G151800, Glyma.20G016400, Glyma.15G259300, Glyma.18G056600, Glyma.09G201700, Glyma.02G132700, Glyma.13G092200, Glyma.10G273300, Glyma.10G218300, Glyma.11G256900, Glyma.13G076100, Glyma.20G220800, Glyma.07G224000, Glyma.19G037300, Glyma.14G032100, Glyma.01G090100, Glyma.08G232600, Glyma.20G162000,
Glyma.19G251900, Glyma.08G344900, Glyma.04G184400, Glyma.15G060700, Glyma.18G229400, Glyma.07G132900, Glyma.13G073900, Glyma.13G155000, Glyma.11G182200, Glyma.03G159500, Glyma.17G026500, Glyma.10G009800, Glyma.13G335700, Glyma.01G053200, Glyma.03G260500, Glyma.01G220800, Glyma.14G171900, Glyma.10G190100, Glyma.03G264000, Glyma.04G132000, Glyma.09G084000, Glyma.04G098100, Glyma.08G025200, Glyma.16G049300, Glyma.02G159600,
Glyma.11G070500, Glyma.01G097300, Glyma.19G168500, Glyma.05G012700, Glyma.19G198100, Glyma.18G182000, Glyma.08G081200, Glyma.15G113800, Glyma.10G132700, Glyma.19G231600, Glyma.14G106200, Glyma.07G058400, Glyma.08G161000, Glyma.04G142900, Glyma.07G185700, Glyma.04G210000, Glyma.18G038500, Glyma.08G263000, Glyma.09G046300, Glyma.11G233700, Glyma.18G062600, Glyma.06G290000, Glyma.10G027000, Glyma.06G189500, Glyma.11G105100,
Glyma.07G218300, Glyma.15G154200, Glyma.10G112400, Glyma.06G165200, Glyma.20G245300, Glyma.04G212000, Glyma.20G159500, Glyma.06G206400, Glyma.18G137900, Glyma.04G034800, Glyma.18G149500, Glyma.16G186900, Glyma.12G210000, Glyma.20G089700, Glyma.07G058200, Glyma.02G034600, Glyma.20G200800, Glyma.14G216400, Glyma.04G108500, Glyma.11G121300, Glyma.02G181500, Glyma.17G187800, Glyma.02G190400, Glyma.05G186800, Glyma.04G108600,
Glyma.12G016800, Glyma.20G064800, Glyma.05G196700, Glyma.13G327900, Glyma.11G022200, Glyma.19G062900, Glyma.07G184100, Glyma.11G048800, Glyma.12G056800, Glyma.04G120400, Glyma.03G234200, Glyma.10G168900, Glyma.14G080600, Glyma.19G146800, Glyma.13G006300, Glyma.06G314700, Glyma.02G240500, Glyma.16G144700, Glyma.19G178000, Glyma.09G003300, Glyma.01G226900, Glyma.09G244700, Glyma.16G094700, Glyma.04G046100, Glyma.03G177300,
Glyma.02G175600, Glyma.01G075200, Glyma.17G019600, Glyma.03G162500, Glyma.10G242300, Glyma.06G037600, Glyma.10G113200, Glyma.03G108200, Glyma.18G175200, Glyma.20G055900, Glyma.09G173200, Glyma.16G091300, Glyma.03G055800, Glyma.02G171100, Glyma.02G303100, Glyma.14G177400, Glyma.07G133800, Glyma.08G334700, Glyma.20G056800, Glyma.17G135800, Glyma.15G060600, Glyma.09G052800, Glyma.10G189300, Glyma.17G138000, Glyma.04G095900,
Glyma.09G106000, Glyma.11G214000, Glyma.02G019700, Glyma.15G035900, Glyma.07G218500, Glyma.17G107900, Glyma.13G347400, Glyma.18G289800, Glyma.06G318000, Glyma.07G132200, Glyma.06G180900, Glyma.19G163800, Glyma.12G005200, Glyma.05G002100, Glyma.05G189200, Glyma.10G015400, Glyma.16G027200, Glyma.17G254300, Glyma.02G129000, Glyma.17G240400, Glyma.19G130300, Glyma.20G017300, Glyma.14G210000, Glyma.11G015900, Glyma.09G052000,
Glyma.18G248600

Targets with a motif in a conserved element (774):
Glyma.14G045400, Glyma.01G113900, Glyma.U022900, Glyma.09G149500, Glyma.04G254400, Glyma.17G186100, Glyma.10G048900, Glyma.01G026800, Glyma.07G170700, Glyma.11G162300, Glyma.08G091000, Glyma.17G106000, Glyma.04G043400, Glyma.12G043300, Glyma.08G018400, Glyma.10G018200, Glyma.17G120800, Glyma.06G156000, Glyma.09G000200, Glyma.07G099100, Glyma.10G213600, Glyma.12G098700, Glyma.12G139700, Glyma.09G169400, Glyma.09G133600,
Glyma.19G103700, Glyma.11G136700, Glyma.01G071300, Glyma.01G228300, Glyma.13G236600, Glyma.11G104100, Glyma.16G083400, Glyma.13G196300, Glyma.06G150900, Glyma.02G136700, Glyma.19G139200, Glyma.19G193200, Glyma.07G011100, Glyma.07G221700, Glyma.01G020500, Glyma.01G194200, Glyma.09G073000, Glyma.01G214900, Glyma.08G270800, Glyma.01G088500, Glyma.11G165000, Glyma.20G115200, Glyma.10G112600, Glyma.08G124600, Glyma.08G136900,
Glyma.19G024600, Glyma.01G174900, Glyma.02G232600, Glyma.09G212100, Glyma.20G014500, Glyma.13G011200, Glyma.11G051300, Glyma.03G140000, Glyma.12G235700, Glyma.02G001600, Glyma.02G131300, Glyma.05G202000, Glyma.15G158300, Glyma.19G250400, Glyma.05G232700, Glyma.08G027400, Glyma.09G004300, Glyma.15G080500, Glyma.14G073100, Glyma.12G002300, Glyma.05G134900, Glyma.06G021100, Glyma.10G055200, Glyma.20G136400, Glyma.03G167000,
Glyma.14G069500, Glyma.16G035100, Glyma.14G096200, Glyma.13G041700, Glyma.06G171200, Glyma.20G097300, Glyma.10G254700, Glyma.09G234400, Glyma.08G337600, Glyma.16G177100, Glyma.08G139300, Glyma.18G024200, Glyma.13G279100, Glyma.13G334400, Glyma.06G275700, Glyma.04G223400, Glyma.18G298400, Glyma.17G223400, Glyma.06G090500, Glyma.06G175500, Glyma.02G089400, Glyma.16G139600, Glyma.08G322500, Glyma.12G091800, Glyma.03G195800,
Glyma.17G153100, Glyma.14G167100, Glyma.12G091700, Glyma.05G021300, Glyma.15G198900, Glyma.03G003800, Glyma.04G200100, Glyma.15G156900, Glyma.08G009900, Glyma.20G159800, Glyma.14G197400, Glyma.01G022000, Glyma.18G094700, Glyma.13G118300, Glyma.12G027800, Glyma.18G201900, Glyma.17G125800, Glyma.06G042200, Glyma.01G009300, Glyma.20G123100, Glyma.02G087000, Glyma.15G158100, Glyma.01G042900, Glyma.11G007800, Glyma.17G057300,
Glyma.10G288500, Glyma.13G232200, Glyma.06G215200, Glyma.01G134100, Glyma.09G029500, Glyma.11G255100, Glyma.11G250800, Glyma.04G240800, Glyma.07G055900, Glyma.17G128200, Glyma.05G016700, Glyma.03G161600, Glyma.06G263200, Glyma.03G071600, Glyma.07G165600, Glyma.06G136800, Glyma.08G239500, Glyma.11G182900, Glyma.07G264000, Glyma.19G248900, Glyma.11G230200, Glyma.10G136800, Glyma.06G305900, Glyma.01G159900, Glyma.01G165600,
Glyma.15G077400, Glyma.13G204300, Glyma.12G206300, Glyma.06G063800, Glyma.15G120100, Glyma.01G044300, Glyma.06G299300, Glyma.07G207600, Glyma.12G220100, Glyma.10G274600, Glyma.01G037300, Glyma.04G203700, Glyma.11G088800, Glyma.15G051000, Glyma.10G002100, Glyma.18G295800, Glyma.11G056700, Glyma.12G115700, Glyma.13G368800, Glyma.09G006300, Glyma.04G238000, Glyma.07G005000, Glyma.06G030200, Glyma.08G202100, Glyma.08G366800,
Glyma.09G172500, Glyma.13G312800, Glyma.19G158800, Glyma.11G092000, Glyma.07G035300, Glyma.05G081300, Glyma.11G184600, Glyma.09G005500, Glyma.13G316800, Glyma.09G114200, Glyma.14G022100, Glyma.05G104800, Glyma.16G021200, Glyma.03G195000, Glyma.16G080300, Glyma.20G165800, Glyma.20G103100, Glyma.04G041200, Glyma.01G216800, Glyma.03G195900, Glyma.20G054300, Glyma.02G146900, Glyma.18G163300, Glyma.15G034200, Glyma.15G101200,
Glyma.18G029200, Glyma.07G136800, Glyma.11G163300, Glyma.18G089800, Glyma.11G142600, Glyma.02G019300, Glyma.06G060300, Glyma.19G081400, Glyma.11G176900, Glyma.08G045600, Glyma.04G088500, Glyma.13G192400, Glyma.06G074800, Glyma.02G009100, Glyma.01G017400, Glyma.16G074200, Glyma.01G095300, Glyma.16G057800, Glyma.12G060400, Glyma.01G190600, Glyma.15G012000, Glyma.11G073900, Glyma.18G098200, Glyma.05G016400, Glyma.20G141300,
Glyma.17G118100, Glyma.14G006500, Glyma.16G014100, Glyma.17G083700, Glyma.02G062300, Glyma.13G236500, Glyma.04G217400, Glyma.02G146600, Glyma.19G077600, Glyma.07G212100, Glyma.15G271300, Glyma.05G120500, Glyma.03G224800, Glyma.17G083100, Glyma.04G198700, Glyma.U017900, Glyma.01G010600, Glyma.17G002400, Glyma.06G309300, Glyma.19G081300, Glyma.18G202100, Glyma.19G146300, Glyma.03G141300, Glyma.04G087300, Glyma.02G225100,
Glyma.02G062400, Glyma.18G199900, Glyma.09G169600, Glyma.04G025500, Glyma.12G027900, Glyma.06G036100, Glyma.04G092000, Glyma.13G095700, Glyma.13G131300, Glyma.15G206800, Glyma.09G210500, Glyma.03G161700, Glyma.03G015800, Glyma.18G240200, Glyma.14G099100, Glyma.13G280000, Glyma.18G072600, Glyma.02G030100, Glyma.20G103700, Glyma.10G000200, Glyma.06G315300, Glyma.16G188900, Glyma.02G291900, Glyma.04G244900, Glyma.10G163100,
Glyma.09G245600, Glyma.02G036200, Glyma.05G096300, Glyma.15G246400, Glyma.04G149300, Glyma.03G001900, Glyma.11G066900, Glyma.02G233600, Glyma.16G013300, Glyma.02G248300, Glyma.18G214200, Glyma.02G272900, Glyma.13G292200, Glyma.13G021800, Glyma.04G084400, Glyma.12G063100, Glyma.11G075500, Glyma.12G025000, Glyma.08G237100, Glyma.15G185900, Glyma.12G074300, Glyma.16G098000, Glyma.01G234900, Glyma.04G113600, Glyma.12G238600,
Glyma.18G288200, Glyma.06G122600, Glyma.13G012100, Glyma.19G221900, Glyma.13G311900, Glyma.13G011400, Glyma.14G172300, Glyma.01G123300, Glyma.03G057100, Glyma.11G184400, Glyma.19G168100, Glyma.02G080400, Glyma.06G144300, Glyma.07G058100, Glyma.17G103900, Glyma.09G097700, Glyma.02G149600, Glyma.14G104500, Glyma.01G208500, Glyma.13G241000, Glyma.19G196200, Glyma.11G212400, Glyma.08G334300, Glyma.09G165800, Glyma.07G141600,
Glyma.19G004200, Glyma.17G259300, Glyma.14G086300, Glyma.14G223900, Glyma.12G117500, Glyma.18G246600, Glyma.03G063000, Glyma.11G247100, Glyma.16G011000, Glyma.11G201900, Glyma.10G258500, Glyma.14G090600, Glyma.12G001600, Glyma.13G334900, Glyma.16G066200, Glyma.01G144200, Glyma.16G025000, Glyma.15G051500, Glyma.05G178600, Glyma.09G110400, Glyma.12G049400, Glyma.13G038700, Glyma.06G093700, Glyma.10G225400, Glyma.02G183100,
Glyma.02G015100, Glyma.13G030700, Glyma.06G052100, Glyma.17G096000, Glyma.12G207000, Glyma.02G174600, Glyma.04G026800, Glyma.10G178900, Glyma.05G113900, Glyma.05G010200, Glyma.03G028600, Glyma.06G206800, Glyma.15G110700, Glyma.07G082600, Glyma.06G054200, Glyma.03G097000, Glyma.08G366600, Glyma.13G272600, Glyma.02G170100, Glyma.03G135700, Glyma.10G282600, Glyma.18G062500, Glyma.06G069500, Glyma.11G140300, Glyma.05G007400,
Glyma.15G033900, Glyma.04G075400, Glyma.09G014300, Glyma.17G015400, Glyma.17G060900, Glyma.08G218900, Glyma.09G184500, Glyma.08G280600, Glyma.03G064200, Glyma.09G121900, Glyma.20G019400, Glyma.11G228200, Glyma.14G128500, Glyma.11G229700, Glyma.06G289800, Glyma.20G203600, Glyma.13G142300, Glyma.16G024600, Glyma.16G179800, Glyma.04G213900, Glyma.04G065500, Glyma.03G242600, Glyma.07G037400, Glyma.08G168300, Glyma.01G072500,
Glyma.02G051800, Glyma.09G050800, Glyma.16G120200, Glyma.13G258600, Glyma.18G029500, Glyma.11G188100, Glyma.15G136400, Glyma.05G184000, Glyma.U039600, Glyma.03G186500, Glyma.06G151000, Glyma.17G048000, Glyma.12G209100, Glyma.02G197900, Glyma.04G131800, Glyma.18G247400, Glyma.07G204400, Glyma.01G190300, Glyma.15G231900, Glyma.13G021100, Glyma.06G221000, Glyma.02G027500, Glyma.05G169000, Glyma.03G019700, Glyma.17G104200,
Glyma.09G194600, Glyma.09G130100, Glyma.11G086300, Glyma.15G227200, Glyma.05G002300, Glyma.10G098800, Glyma.05G038000, Glyma.20G185000, Glyma.11G043300, Glyma.01G244700, Glyma.06G001000, Glyma.15G226200, Glyma.10G163200, Glyma.16G146500, Glyma.20G189500, Glyma.08G252600, Glyma.13G111700, Glyma.08G365100, Glyma.10G220700, Glyma.10G205400, Glyma.16G083000, Glyma.08G180900, Glyma.06G234200, Glyma.08G232000, Glyma.04G066200,
Glyma.02G206100, Glyma.07G081200, Glyma.03G198500, Glyma.17G010100, Glyma.10G295900, Glyma.06G073200, Glyma.11G011000, Glyma.03G002400, Glyma.12G126900, Glyma.20G136600, Glyma.14G220400, Glyma.16G009200, Glyma.13G201200, Glyma.15G179300, Glyma.18G051500, Glyma.03G254400, Glyma.12G216300, Glyma.08G333700, Glyma.15G114000, Glyma.03G063100, Glyma.12G010300, Glyma.04G053100, Glyma.10G055400, Glyma.20G039600, Glyma.11G158400,
Glyma.03G201800, Glyma.20G136500, Glyma.08G299200, Glyma.06G230200, Glyma.16G134600, Glyma.13G254500, Glyma.06G257800, Glyma.20G171400, Glyma.19G043600, Glyma.13G246600, Glyma.10G246500, Glyma.10G213800, Glyma.15G145500, Glyma.18G037000, Glyma.03G190900, Glyma.14G018100, Glyma.04G123500, Glyma.08G055500, Glyma.06G165800, Glyma.10G214800, Glyma.11G085700, Glyma.14G152500, Glyma.06G283600, Glyma.10G109000, Glyma.04G178600,
Glyma.04G036000, Glyma.10G014100, Glyma.20G130700, Glyma.11G136400, Glyma.12G137700, Glyma.16G014400, Glyma.18G258800, Glyma.07G091000, Glyma.11G200000, Glyma.08G238300, Glyma.17G091300, Glyma.12G114500, Glyma.13G101900, Glyma.10G155000, Glyma.08G240900, Glyma.10G129900, Glyma.05G020600, Glyma.07G052300, Glyma.05G003300, Glyma.16G099700, Glyma.15G101100, Glyma.07G107700, Glyma.01G175700, Glyma.12G221400, Glyma.05G064500,
Glyma.02G241100, Glyma.13G083400, Glyma.08G040600, Glyma.04G091900, Glyma.15G077000, Glyma.04G075700, Glyma.02G065400, Glyma.19G008900, Glyma.03G015500, Glyma.12G206400, Glyma.05G166600, Glyma.03G013200, Glyma.01G198600, Glyma.06G186200, Glyma.05G173200, Glyma.04G138500, Glyma.12G054900, Glyma.07G257700, Glyma.16G086300, Glyma.13G028400, Glyma.15G026600, Glyma.19G122700, Glyma.08G044600, Glyma.05G086100, Glyma.13G204200,
Glyma.02G131100, Glyma.04G089300, Glyma.04G009100, Glyma.02G257900, Glyma.20G233300, Glyma.07G211600, Glyma.06G025500, Glyma.13G239300, Glyma.18G288000, Glyma.19G177500, Glyma.15G234500, Glyma.11G133200, Glyma.01G150100, Glyma.15G272300, Glyma.06G304400, Glyma.05G184100, Glyma.05G081400, Glyma.01G245000, Glyma.13G223700, Glyma.04G210200, Glyma.10G090400, Glyma.07G242600, Glyma.15G036500, Glyma.06G055800, Glyma.12G007800,
Glyma.07G231800, Glyma.20G155300, Glyma.18G186900, Glyma.04G085500, Glyma.08G141700, Glyma.17G179000, Glyma.04G208300, Glyma.13G330600, Glyma.18G010800, Glyma.06G245300, Glyma.02G305000, Glyma.19G260900, Glyma.17G244800, Glyma.06G039000, Glyma.15G208000, Glyma.05G146800, Glyma.15G245200, Glyma.14G015900, Glyma.02G215500, Glyma.15G094800, Glyma.03G103800, Glyma.18G096700, Glyma.03G136200, Glyma.08G319600, Glyma.17G134500,
Glyma.06G093800, Glyma.19G194700, Glyma.02G094800, Glyma.08G146800, Glyma.18G156000, Glyma.10G254800, Glyma.15G061300, Glyma.17G161700, Glyma.04G190600, Glyma.14G129100, Glyma.13G020800, Glyma.11G089500, Glyma.19G171700, Glyma.12G190900, Glyma.U044900, Glyma.05G026500, Glyma.19G140400, Glyma.07G205800, Glyma.01G041600, Glyma.08G322300, Glyma.19G089200, Glyma.14G164900, Glyma.03G048000, Glyma.12G038300, Glyma.06G100900,
Glyma.07G081600, Glyma.11G047700, Glyma.01G156700, Glyma.13G328600, Glyma.20G047300, Glyma.18G252000, Glyma.06G025400, Glyma.07G029200, Glyma.04G210700, Glyma.12G203400, Glyma.10G044200, Glyma.02G133400, Glyma.07G020300, Glyma.10G243500, Glyma.06G116800, Glyma.07G135700, Glyma.12G025100, Glyma.10G069300, Glyma.03G178500, Glyma.12G106400, Glyma.20G194300, Glyma.08G250800, Glyma.04G254500, Glyma.10G036200, Glyma.10G285300,
Glyma.04G157100, Glyma.06G135700, Glyma.07G226100, Glyma.19G050700, Glyma.18G001300, Glyma.10G009200, Glyma.18G007800, Glyma.05G148900, Glyma.06G150800, Glyma.10G024300, Glyma.17G221300, Glyma.13G122300, Glyma.20G097200, Glyma.19G007900, Glyma.18G096800, Glyma.13G011600, Glyma.19G004700, Glyma.20G088200, Glyma.04G253700, Glyma.16G132400, Glyma.03G020700, Glyma.10G048300, Glyma.10G003400, Glyma.17G164800, Glyma.04G077600,
Glyma.17G080300, Glyma.07G237600, Glyma.09G081900, Glyma.02G273600, Glyma.02G306600, Glyma.09G080900, Glyma.09G031800, Glyma.15G051100, Glyma.19G131200, Glyma.U020600, Glyma.12G230300, Glyma.13G361900, Glyma.14G076100, Glyma.08G141800, Glyma.04G024800, Glyma.06G122900, Glyma.20G115100, Glyma.07G067600, Glyma.18G093200, Glyma.02G248600, Glyma.10G270300, Glyma.17G093300, Glyma.02G295300, Glyma.07G170300, Glyma.17G046500,
Glyma.05G017800, Glyma.03G065800, Glyma.07G204500, Glyma.19G104200, Glyma.09G045800, Glyma.03G128800, Glyma.08G151900, Glyma.04G053900, Glyma.07G046200, Glyma.15G060200, Glyma.09G274300, Glyma.03G106200, Glyma.11G200100, Glyma.03G252800, Glyma.03G057200, Glyma.19G071300, Glyma.11G240200, Glyma.20G212900, Glyma.12G139200, Glyma.U017800, Glyma.04G041800, Glyma.01G029000, Glyma.02G151100, Glyma.07G143400, Glyma.14G200200,
Glyma.06G148400, Glyma.04G062800, Glyma.13G134800, Glyma.11G001700, Glyma.02G160700, Glyma.04G067600, Glyma.16G086400, Glyma.11G244500, Glyma.10G177200, Glyma.14G166500, Glyma.15G222200, Glyma.06G033300, Glyma.18G185600, Glyma.14G061600, Glyma.13G105400, Glyma.13G291300, Glyma.06G000900, Glyma.17G079500, Glyma.05G095900, Glyma.12G088000, Glyma.14G223800, Glyma.20G215800, Glyma.03G156500, Glyma.18G006100, Glyma.13G022700,
Glyma.06G076600, Glyma.14G077200, Glyma.02G056800, Glyma.18G165100, Glyma.08G075000, Glyma.02G254900, Glyma.18G117700, Glyma.04G254000, Glyma.15G167700, Glyma.11G246400, Glyma.06G042100, Glyma.15G266600, Glyma.10G022900, Glyma.02G192700, Glyma.02G115700, Glyma.10G228500, Glyma.13G113300, Glyma.15G067300, Glyma.16G121200, Glyma.19G179300, Glyma.06G116700, Glyma.04G215300, Glyma.19G228000, Glyma.10G136100
